Organism: Ureibacillus acetophenoni. Proteins placed by automatic annotation (unreviewed entries).

Sub-pathway: isopentenyl diphosphate from 1-deoxy-D-xylulose 5-phosphate
Step 1 of 6: 1-deoxy-D-xylulose-5-phosphate reductoisomerase (EC 1.1.1.267). Genes: dxr (SAMN05877842_101506, A0A285U112)
  2-C-methyl-D-erythritol 4-phosphate + NADP(+) = 1-deoxy-D-xylulose 5-phosphate + NADPH + H(+) [RHEA:13717]
Step 2 of 6: 2-C-methyl-D-erythritol 4-phosphate cytidylyltransferase (EC 2.7.7.60). Genes: ispD (SAMN05877842_10599, A0A285UCS7)
  2-C-methyl-D-erythritol 4-phosphate + CTP + H(+) = 4-CDP-2-C-methyl-D-erythritol + diphosphate [RHEA:13429]
Step 3 of 6: 4-(cytidine 5'-diphospho)-2-C-methyl-D-erythritol kinase (EC 2.7.1.148). Genes: ispE (SAMN05877842_12321, A0A285US91)
  4-CDP-2-C-methyl-D-erythritol + ATP = 4-CDP-2-C-methyl-D-erythritol 2-phosphate + ADP + H(+) [RHEA:18437]
Step 4 of 6: 2-C-methyl-D-erythritol 2,4-cyclodiphosphate synthase (EC 4.6.1.12). Genes: ispF (SAMN05877842_10598, A0A285UF39)
  4-CDP-2-C-methyl-D-erythritol 2-phosphate = 2-C-methyl-D-erythritol 2,4-cyclic diphosphate + CMP [RHEA:23864]
Step 5 of 6: (E)-4-hydroxy-3-methylbut-2-enyl-diphosphate synthase (flavodoxin) (EC 1.17.7.3). Genes: ispG (SAMN05877842_102208, A0A285U2X9)
  (2E)-4-hydroxy-3-methylbut-2-enyl diphosphate + oxidized [flavodoxin] + H2O + 2 H(+) = 2-C-methyl-D-erythritol 2,4-cyclic diphosphate + reduced [flavodoxin] [RHEA:43604]
Step 6 of 6: 4-hydroxy-3-methylbut-2-enyl diphosphate reductase (EC 1.17.7.4). Genes: ispH (SAMN05877842_102225, A0A285U2X5)
  isopentenyl diphosphate + 2 oxidized [2Fe-2S]-[ferredoxin] + H2O = (2E)-4-hydroxy-3-methylbut-2-enyl diphosphate + 2 reduced [2Fe-2S]-[ferredoxin] + 2 H(+) [RHEA:24488]
  dimethylallyl diphosphate + 2 oxidized [2Fe-2S]-[ferredoxin] + H2O = (2E)-4-hydroxy-3-methylbut-2-enyl diphosphate + 2 reduced [2Fe-2S]-[ferredoxin] + 2 H(+) [RHEA:24825]

Pathway: isopentenyl diphosphate biosynthesis via DXP pathway (isoprenoid biosynthesis) in Ureibacillus acetophenoni.
